Organism: Candidatus Parcubacteria bacterium, genome GCA_025999335.1 (Other_Bacteria); 10 of 21 orthologous groups of one pathway present.

- TufA, Translation elongation factor EF-Tu, a GTPase (COG0050): KatS3mg097_421 (BCX15529.1, 398 aa), KatS3mg097_530 (BCX15638.1, 683 aa)
- Pth, Peptidyl-tRNA hydrolase (COG0193; EC 3.1.1.29): KatS3mg097_242 (BCX15350.1, 188 aa)
  an N-acyl-L-alpha-aminoacyl-tRNA + H2O = an N-acyl-L-amino acid + a tRNA + H(+)
- PrfA, Protein chain release factor RF1 (COG0216): KatS3mg097_214 (BCX15322.1, 246 aa)
- Efp, Translation elongation factor P (EF-P)/translation initiation factor 5A (eIF-5A) (COG0231): KatS3mg097_114 (BCX15222.1, 188 aa)
- Tsf, Translation elongation factor EF-Ts (COG0264): KatS3mg097_217 (BCX15325.1, 196 aa)
- InfC, Translation initiation factor IF-3 (COG0290): KatS3mg097_410 (BCX15518.1, 166 aa)
- InfA, Translation initiation factor IF-1 (COG0361): KatS3mg097_125 (BCX15233.1, 70 aa)
- FusA, Translation elongation factor EF-G, a GTPase (COG0480): KatS3mg097_249 (BCX15357.1, 712 aa)
- InfB, Translation initiation factor IF-2, a GTPase (COG0532): KatS3mg097_478 (BCX15586.1, 491 aa)
- PrfB, Protein chain release factor PrfB (COG1186): KatS3mg097_029 (BCX15137.1, 261 aa)
Not found in this genome: SUI1 (COG0023), SUI2 (COG1093), GCD2 (COG1184), eRF1 (COG1503), GCD7 (COG1601), TIF6 (COG1976), EFB1 (COG2092), SelB (COG3276), PrfC (COG4108), TEF1 (COG5256), GCD11 (COG5257)

Pathway or system: Translation factors.
